Selenocysteinyl-tRNA(Sec) biosynthesis in Fluviispira sanaruensis

Class: Aminoacyl-tRNA biosynthesis. Proteins placed by automatic annotation (unreviewed entries).

Sub-pathway: L-seryl-tRNA(Sec) from L-serine and tRNA(Sec)
Step 1 of 1: serine--tRNA ligase (EC 6.1.1.11). Genes: serS (JCM31447_29240, A0A4P2VM47)
  tRNA(Ser) + L-serine + ATP = L-seryl-tRNA(Ser) + AMP + diphosphate + H(+) [RHEA:12292]
  tRNA(Sec) + L-serine + ATP = L-seryl-tRNA(Sec) + AMP + diphosphate + H(+) [RHEA:42580]
